Organism: Oryza brachyantha
Source: MapMan bin assignment (PLAZA 5.0)

Genes assigned to this bin (8):
- OB01G21090
- LOC102705108 (uncharacterized LOC102705108)
- OB07G29850
- LOC102702563 (uncharacterized LOC102702563)
- LOC102705694 (uncharacterized LOC102705694)
- OB03G39980
- OB01G41100
- OB04G35400

MapMan bin: RNA biosynthesis > transcriptional regulation > transcription factor (BSD)
Identifier: 15.5.33
Parent bin: RNA biosynthesis > transcriptional regulation
